Organism: Mastacembelus armatus. Proteins placed by automatic annotation (unreviewed entries).

Sub-pathway: D-glyceraldehyde 3-phosphate and glycerone phosphate from D-glucose
Step 1 of 4: hexokinase (EC 2.7.1.1); glucokinase (EC 2.7.1.2). Genes: ENSMAMG00000002050.2 (A0A3Q3KZS1), ENSMAMG00000020239.2 (A0A3Q3N065), ENSMAMG00000021890.2 (A0A3Q3NJA6)
  D-glucose + ATP = D-glucose 6-phosphate + ADP + H(+) [RHEA:17825]
  a D-hexose + ATP = a D-hexose 6-phosphate + ADP + H(+) [RHEA:22740]
Step 1 of 4: hexokinase (EC 2.7.1.1); glucokinase (EC 2.7.1.2). Genes: ENSMAMG00000020698.2 (A0A3Q3N2D0), ENSMAMG00000020239.2 (A0A7N8WNW0), ENSMAMG00000013140.2 (A0A7N8X588), ENSMAMG00000002050.2 (A0A7N8XB27)
  D-glucose + ATP = D-glucose 6-phosphate + ADP + H(+) [RHEA:17825]
  a D-hexose + ATP = a D-hexose 6-phosphate + ADP + H(+) [RHEA:22740]
  D-fructose + ATP = D-fructose 6-phosphate + ADP + H(+) [RHEA:16125]
Step 1 of 4: hexokinase (EC 2.7.1.1); glucokinase (EC 2.7.1.2); mannokinase (EC 2.7.1.7). Genes: ENSMAMG00000013140.2 (A0A3Q3M2K8)
  D-glucose + ATP = D-glucose 6-phosphate + ADP + H(+) [RHEA:17825]
  a D-hexose + ATP = a D-hexose 6-phosphate + ADP + H(+) [RHEA:22740]
  D-fructose + ATP = D-fructose 6-phosphate + ADP + H(+) [RHEA:16125]
  D-mannose + ATP = D-mannose 6-phosphate + ADP + H(+) [RHEA:11028]
Step 2 of 4: glucose-6-phosphate isomerase (EC 5.3.1.9). Genes: pgi (A0A3Q3KZX4)
  alpha-D-glucose 6-phosphate = beta-D-fructose 6-phosphate [RHEA:11816]
Step 3 of 4: 6-phosphofructokinase (EC 2.7.1.11). Genes: ENSMAMG00000000621.2 (A0A3Q3KHL5), ENSMAMG00000002379.2 (A0A3Q3KQ54), ENSMAMG00000012454.2 (A0A3Q3LZR9), ENSMAMG00000011141.2 (A0A3Q3M1N9), ENSMAMG00000014931.2 (A0A3Q3M5N7)
  beta-D-fructose 6-phosphate + ATP = beta-D-fructose 1,6-bisphosphate + ADP + H(+) [RHEA:16109]
Step 4 of 4: fructose-bisphosphate aldolase (EC 4.1.2.13). Genes: ENSMAMG00000003074.2 (A0A3Q3KSW4), ENSMAMG00000006968.2 (A0A3Q3L8J1), ENSMAMG00000012441.2 (A0A3Q3LVH2), ENSMAMG00000018433.2 (A0A3Q3MIP6), ENSMAMG00000019678.2 (A0A3Q3SRC4)
  beta-D-fructose 1,6-bisphosphate = D-glyceraldehyde 3-phosphate + dihydroxyacetone phosphate [RHEA:14729]

Sub-pathway: D-glyceraldehyde 3-phosphate from glycerone phosphate
Step 1 of 1: triose-phosphate isomerase (EC 5.3.1.1); methylglyoxal synthase (EC 4.2.3.3). Genes: ENSMAMG00000018869.2 (A0A3Q3MTB5), ENSMAMG00000027825.1 (A0A7N8WN26)
  D-glyceraldehyde 3-phosphate = dihydroxyacetone phosphate [RHEA:18585]
  dihydroxyacetone phosphate = methylglyoxal + phosphate [RHEA:17937]

Sub-pathway: pyruvate from D-glyceraldehyde 3-phosphate
Step 1 of 5: glyceraldehyde-3-phosphate dehydrogenase (phosphorylating) (EC 1.2.1.12); glyceraldehyde-3-phosphate dehydrogenase (NAD(P)(+)) (phosphorylating) (EC 1.2.1.59). Genes: ENSMAMG00000024082.2 (A0A3Q3T3Z9)
  D-glyceraldehyde 3-phosphate + phosphate + NAD(+) = (2R)-3-phospho-glyceroyl phosphate + NADH + H(+) [RHEA:10300]
Step 1 of 5: glyceraldehyde-3-phosphate dehydrogenase (phosphorylating) (EC 1.2.1.12); glyceraldehyde-3-phosphate dehydrogenase (NAD(P)(+)) (phosphorylating) (EC 1.2.1.59). Genes: ENSMAMG00000002122.2 (A0A3Q3KPM5), ENSMAMG00000019129.2 (A0A3Q3MLH5)
  D-glyceraldehyde 3-phosphate + phosphate + NAD(+) = (2R)-3-phospho-glyceroyl phosphate + NADH + H(+) [RHEA:10300]
  S-nitroso-L-cysteinyl-[GAPDH] + L-cysteinyl-[protein] = L-cysteinyl-[GAPDH] + S-nitroso-L-cysteinyl-[protein] [RHEA:66684]
Step 2 of 5: phosphoglycerate kinase (EC 2.7.2.3). Genes: ENSMAMG00000020038.2 (A0A3Q3N316)
  (2R)-3-phosphoglycerate + ATP = (2R)-3-phospho-glyceroyl phosphate + ADP [RHEA:14801]
Step 4 of 5: phosphopyruvate hydratase (EC 4.2.1.11). Genes: ENSMAMG00000007845.2 (A0A3Q3LBX5), ENSMAMG00000010820.2 (A0A3Q3LRY5), ENSMAMG00000010104.2 (A0A3Q3M166)
  (2R)-2-phosphoglycerate = phosphoenolpyruvate + H2O [RHEA:10164]
Step 5 of 5: pyruvate kinase (EC 2.7.1.40). Genes: ENSMAMG00000000699.2 (A0A3Q3KUD7), ENSMAMG00000003203.2 (A0A3Q3L575), ENSMAMG00000019025.2 (A0A3Q3ML93)
  pyruvate + ATP = phosphoenolpyruvate + ADP + H(+) [RHEA:18157]

Not placed at a step:
Other members. Genes: ENSMAMG00000002818.2 (A0A3Q3L3J4), ENSMAMG00000023708.2 (A0A3Q3N623), ENSMAMG00000018899.2 (A0A3Q3SPA4)

Pathway: glycolysis (carbohydrate degradation) in Mastacembelus armatus.
